Organism: Secale cereale
Source: MapMan bin assignment (PLAZA 5.0)

Component (1):
GWHGASIY019657

Component (1):
GWHGASIY032138

MapMan bin: RNA processing > RNA 5'-end capping > CBP80-CBP20 mRNA Cap-Binding complex (CBC)
Identifier: 16.1.3
Parent bin: RNA processing > RNA 5'-end capping
Child terms with annotated genes: RNA processing > RNA 5'-end capping > CBP80-CBP20 mRNA Cap-Binding complex (CBC) > component CBP80 (1); RNA processing > RNA 5'-end capping > CBP80-CBP20 mRNA Cap-Binding complex (CBC) > component CBP20 (1)
